Ribosome - Acidocella sp. MX-AZ03
KEGG pathway acim03010
Organism: Acidocella sp. MX-AZ03 (Prokaryotes > Bacteria > Alphaproteobacteria > Acidocella)
Projected from a reference pathway through KEGG orthologs, so not all of it need apply to this organism.
Class: Genetic Information Processing > Translation

Genes:
- GT370_00005: 16S ribosomal RNA [K01977]
- GT370_15170: 16S ribosomal RNA [K01977]
- GT370_17945: 16S ribosomal RNA [K01977]
- GT370_00020: 23S ribosomal RNA [K01980]
- GT370_15155: 23S ribosomal RNA [K01980]
- GT370_17960: 23S ribosomal RNA [K01980]
- rrf (GT370_00025): 5S ribosomal RNA [K01985]
- rrf (GT370_15150): 5S ribosomal RNA [K01985]
- rrf (GT370_17965): 5S ribosomal RNA [K01985]
- rpsA (GT370_10995): 30S ribosomal protein S1 [K02945]
- rpsC (GT370_11195): 30S ribosomal protein S3 [K02982]
- rpsD (GT370_04015): 30S ribosomal protein S4 [K02986]
- rpsE (GT370_11140): 30S ribosomal protein S5 [K02988]
- rpsF (GT370_11440): 30S ribosomal protein S6 [K02990]
- rpsG (GT370_11240): 30S ribosomal protein S7 [K02992]
- rpsH (GT370_11155): 30S ribosomal protein S8 [K02994]
- rpsI (GT370_01365): 30S ribosomal protein S9 [K02996]
- rpsK (GT370_11110): 30S ribosomal protein S11 [K02948]
- rpsL (GT370_11245): 30S ribosomal protein S12 [K02950]
- rpsM (GT370_11115): 30S ribosomal protein S13 [K02952]
- rpsN (GT370_11160): 30S ribosomal protein S14 [K02954]
- rpsO (GT370_08645): 30S ribosomal protein S15 [K02956]
- rpsP (GT370_12225): 30S ribosomal protein S16 [K02959]
- rpsQ (GT370_11180): 30S ribosomal protein S17 [K02961]
- rpsR (GT370_11445): 30S ribosomal protein S18 [K02963]
- rpsT (GT370_08115): 30S ribosomal protein S20 [K02968]
- rpsU (GT370_17530): 30S ribosomal protein S21 [K02970]
- rplA (GT370_11270): 50S ribosomal protein L1 [K02863]
- rplB (GT370_11210): 50S ribosomal protein L2 [K02886]
- rplC (GT370_11225): 50S ribosomal protein L3 [K02906]
- rplD (GT370_11220): 50S ribosomal protein L4 [K02926]
- rplE (GT370_11165): 50S ribosomal protein L5 [K02931]
- rplI (GT370_11450): 50S ribosomal protein L9 [K02939]
- rplJ (GT370_11265): 50S ribosomal protein L10 [K02864]
- rplM (GT370_01370): 50S ribosomal protein L13 [K02871]
- rplN (GT370_11175): 50S ribosomal protein L14 [K02874]
- rplO (GT370_11130): 50S ribosomal protein L15 [K02876]
- rplP (GT370_11190): 50S ribosomal protein L16 [K02878]
- rplQ (GT370_11100): 50S ribosomal protein L17 [K02879]
- rplR (GT370_11145): 50S ribosomal protein L18 [K02881]
- rplS (GT370_12240): 50S ribosomal protein L19 [K02884]
- rplT (GT370_15245): 50S ribosomal protein L20 [K02887]
- rplV (GT370_11200): 50S ribosomal protein L22 [K02890]
- GT370_11215: 50S ribosomal protein L23 [K02892]
- rplX (GT370_11170): 50S ribosomal protein L24 [K02895]
- rpmA (GT370_14515): 50S ribosomal protein L27 [K02899]
- rpmB (GT370_16960): 50S ribosomal protein L28 [K02902]
- rpmC (GT370_11185): 50S ribosomal protein L29 [K02904]
- rpmD (GT370_11135): 50S ribosomal protein L30 [K02907]
- rpmE (GT370_13940): 50S ribosomal protein L31 [K02909]
- rpmF (GT370_04880): 50S ribosomal protein L32 [K02911]
- rpmG (GT370_03985): 50S ribosomal protein L33 [K02913]
- rpmH (GT370_07020): 50S ribosomal protein L34 [K02914]
- rpmI (GT370_15250): 50S ribosomal protein L35 [K02916]
- ykgO (GT370_08725): type B 50S ribosomal protein L36 [K02919]
